panAsp_v2_187_50_1385 (panAsp-GEM): Sulfur metabolism
Organism: Aspergillus oryzae
6 reactions and 9 genes.

- 5'-adenylyl sulfate + ATP -> ADP + 3'-phospho-5'-adenylyl sulfate in the cytoplasm. Adenylylsulfate kinase (EC 2.7.1.25), encoded by AO090038000330;AO090038000333.
- 3'-phospho-5'-adenylyl sulfate + thioredoxin dithiol -> sulfite + thioredoxin disulfide + adenosine 3',5'-bisphosphate in the cytoplasm. 3-phosphoadenosine-5-phosphosulfate reductase (EC 1.8.4.8), encoded by AO090020000347.
- sulfite + 3 NADPH -> 3 H2O + H2S + 3 NADP(+) in the cytoplasm. Sulfite reductase (NADPH) (EC 1.8.1.2), encoded by AO090005001313;AO090001000445 or AO090001000571 or AO090012000271;AO090012000272.
- H2S + O-succinyl-L-homoserine -> L-homocysteine + succinate in the cytoplasm. O4-succinyl-L-homoserine:hydrogen sulfide S-(3-amino-3-carboxypropyl)transferase; (EC 2.5.1.48, 2.5.1.-), encoded by cluster_7216. Added from OtherAsp via addRxnsAndMets()
- H2O + sulfite + oxygen -> hydrogen peroxide + sulfate in the cytoplasm. Sulfite oxidase (EC 1.8.3.1), encoded by AO090102000277 or AO090020000232.
- H2S + O-succinyl-L-homoserine -> succinate + L-homocysteine in the peroxisome. O4-succinyl-L-homoserine:hydrogen sulfide S-(3-amino-3-carboxypropyl)transferase; (EC 2.5.1.48, 2.5.1.-), encoded by cluster_8975. Added from OtherAsp via addRxnsAndMets()